A KEGG organism pathway
Organism: Janthinobacterium rivuli (Prokaryotes > Bacteria > Betaproteobacteria > Janthinobacterium)
Projected from a reference pathway through KEGG orthologs, so not all of it need apply to this organism.

[Reaction sequence 1]
1) L-Methionine => S-Adenosyl-L-methionine. Orthophosphate + Diphosphate + S-Adenosyl-L-methionine <=> ATP + L-Methionine + H2O (R00177, EC 2.5.1.6). Catalysed by S-adenosylmethionine synthetase: metK (P9875_02750).
2) S-Adenosyl-L-methionine => S-Adenosyl-L-homocysteine. S-Adenosyl-L-methionine + DNA cytosine <=> S-Adenosyl-L-homocysteine + 5-Methylcytosine in DNA (R04858, EC 2.1.1.37). Catalysed by DNA (cytosine-5)-methyltransferase 1: dcm (P9875_00020), P9875_07840, P9875_09580.
3) S-Adenosyl-L-homocysteine => L-Homocysteine. S-Adenosyl-L-homocysteine + H2O <=> Adenosine + L-Homocysteine (R00192, EC 3.13.2.1). Catalysed by adenosylhomocysteinase: ahcY (P9875_02755).
4) L-Serine + L-Homocysteine => L-Cystathionine. L-Serine + L-Homocysteine <=> L-Cystathionine + H2O (R01290, EC 4.2.1.22). Catalysed by cystathionine beta-synthase: P9875_18960.

[Reaction sequence 2]
1) L-Serine <=> O-Acetyl-L-serine. L-Serine + Acetyl-CoA <=> O-Acetyl-L-serine + CoA (R00586, EC 2.3.1.30). Catalysed by serine O-acetyltransferase: P9875_03985, cysE (P9875_11620), P9875_12350.
2) O-Acetyl-L-serine + Hydrogen sulfide => L-Cysteine. O-Acetyl-L-serine + Hydrogen sulfide <=> L-Cysteine + Acetate (R00897, EC 2.5.1.47). Catalysed by cysteine synthase: cysK (P9875_27200).

[Reaction sequence 3 (genes listed for only part of it)]
1) L-Aspartate => 4-Phospho-L-aspartate. ATP + L-Aspartate <=> ADP + 4-Phospho-L-aspartate (R00480, EC 2.7.2.4). Catalysed by aspartate kinase: P9875_11725.
2) 4-Phospho-L-aspartate => L-Aspartate 4-semialdehyde. L-Aspartate 4-semialdehyde + Orthophosphate + NADP+ <=> 4-Phospho-L-aspartate + NADPH + H+ (R02291, EC 1.2.1.11). Catalysed by aspartate-semialdehyde dehydrogenase: asd (P9875_22815).
3) L-Aspartate 4-semialdehyde <=> L-Homoserine. L-Homoserine + NAD+ <=> L-Aspartate 4-semialdehyde + NADH + H+ (R01773, EC 1.1.1.3). Catalysed by homoserine dehydrogenase: P9875_22570. Alternatively: L-Homoserine + NADP+ <=> L-Aspartate 4-semialdehyde + NADPH + H+ (R01775, EC 1.1.1.3). Catalysed by homoserine dehydrogenase: P9875_22570.
4) L-Homoserine <=> O-Succinyl-L-homoserine. Succinyl-CoA + L-Homoserine <=> CoA + O-Succinyl-L-homoserine (R01777, EC 2.3.1.46). Catalysed by homoserine O-acetyltransferase/O-succinyltransferase: P9875_04655.
5) O-Succinyl-L-homoserine => L-Cystathionine. Reaction R03260. No gene is listed for this step.
6) From the product of step 3: L-Homoserine => O-Phospho-L-homoserine. Reaction R01771. No gene is listed for this step.
7) O-Phospho-L-homoserine => L-Cystathionine. Reaction R13363. No gene is listed for this step.
8) L-Cystathionine => L-Homocysteine. L-Cystathionine + H2O <=> L-Homocysteine + Ammonia + Pyruvate (R01286, EC 4.4.1.13). Catalysed by cysteine-S-conjugate beta-lyase: P9875_18505.
9) L-Homocysteine => L-Methionine. 5-Methyltetrahydrofolate + L-Homocysteine <=> Tetrahydrofolate + L-Methionine (R00946, EC 2.1.1.13). Catalysed by 5-methyltetrahydrofolate--homocysteine methyltransferase: metH (P9875_04870). Alternatively: 5-Methyltetrahydropteroyltri-L-glutamate + L-Homocysteine <=> Tetrahydropteroyltri-L-glutamate + L-Methionine (R04405, EC 2.1.1.14). Catalysed by 5-methyltetrahydropteroyltriglutamate--homocysteine methyltransferase: P9875_01445, P9875_02085, metE (P9875_18805).

[Further reactions]
- S-Adenosyl-L-methionine => S-Adenosylmethioninamine. S-Adenosyl-L-methionine + H+ <=> S-Adenosylmethioninamine + CO2 (R00178, EC 4.1.1.50). Catalysed by S-adenosylmethionine decarboxylase: speD (P9875_01670).
- S-Adenosylmethioninamine => 5'-Methylthioadenosine. S-Adenosylmethioninamine + Putrescine <=> 5'-Methylthioadenosine + Spermidine (R01920, EC 2.5.1.16). Catalysed by spermidine synthase: P9875_01695, P9875_12690.
- 5'-Methylthioadenosine => 5-Methylthio-D-ribose. 5'-Methylthioadenosine + H2O <=> Adenine + 5-Methylthio-D-ribose (R01401, EC 3.2.2.9). Catalysed by adenosylhomocysteine nucleosidase: P9875_01535.
- 5'-Methylthioadenosine => S-Methyl-5-thio-D-ribose 1-phosphate. 5'-Methylthioadenosine + Orthophosphate <=> Adenine + S-Methyl-5-thio-D-ribose 1-phosphate (R01402, EC 2.4.2.28). Catalysed by purine-nucleoside/S-methyl-5'-thioadenosine phosphorylase / adenosine deaminase: pgeF (P9875_18530).
- 4-Methylthio-2-oxobutanoic acid => L-Methionine. 4-Methylthio-2-oxobutanoic acid + L-Glutamate <=> L-Methionine + 2-Oxoglutarate (R07396, EC 2.6.1.57). Catalysed by aromatic-amino-acid transaminase: P9875_21835.
- S-Adenosyl-L-homocysteine => S-Ribosyl-L-homocysteine. S-Adenosyl-L-homocysteine + H2O <=> S-Ribosyl-L-homocysteine + Adenine (R00194, EC 3.2.2.9). Catalysed by adenosylhomocysteine nucleosidase: P9875_01535.
- L-Cystathionine <=> L-Cysteine. L-Cystathionine + H2O <=> L-Cysteine + Ammonia + 2-Oxobutanoate (R01001, EC 4.4.1.1). Catalysed by cystathionine gamma-lyase: P9875_18965.
- Methanethiol => L-Methionine. O-Acetyl-L-homoserine + Methanethiol <=> L-Methionine + Acetate (R00651, EC 2.5.1.49). Catalysed by O-acetylhomoserine (thiol)-lyase: P9875_12155, P9875_17910, P9875_22760.
- S-Adenosyl-L-methionine => N-Acyl-L-homoserine lactone + 5'-Methylthioadenosine. Acyl-[acyl-carrier protein] + S-Adenosyl-L-methionine <=> Acyl-carrier protein + 5'-Methylthioadenosine + N-Acyl-L-homoserine lactone (R08940, EC 2.3.1.184). Catalysed by acyl homoserine lactone synthase: P9875_21060.
- L-Homoserine => O-Acetyl-L-homoserine. Acetyl-CoA + L-Homoserine <=> CoA + O-Acetyl-L-homoserine (R01776, EC 2.3.1.31). Catalysed by homoserine O-acetyltransferase/O-succinyltransferase: P9875_04655.
- O-Acetyl-L-homoserine => L-Homocysteine. O-Acetyl-L-homoserine + Hydrogen sulfide <=> L-Homocysteine + Acetate (R01287, EC 2.5.1.49). Catalysed by O-acetylhomoserine (thiol)-lyase: P9875_12155, P9875_17910, P9875_22760.
- O-Acetyl-L-homoserine => L-Homocysteine. O-Acetyl-L-homoserine + Thiosulfate + Thioredoxin + H+ <=> L-Homocysteine + Sulfite + Thioredoxin disulfide + Acetate (R02026). Catalysed by O-acetylhomoserine (thiol)-lyase: P9875_12155, P9875_17910, P9875_22760.
- 2-Oxobutanoate <=> (S)-2-Aminobutanoate. (S)-2-Aminobutanoate + 2-Oxoglutarate <=> 2-Oxobutanoate + L-Glutamate (R10991, EC 2.6.1.42). Catalysed by branched-chain amino acid aminotransferase: P9875_12955.
- (S)-2-Aminobutanoate => gamma-L-Glutamyl-L-2-aminobutyrate. ATP + L-Glutamate + (S)-2-Aminobutanoate <=> ADP + Orthophosphate + gamma-L-Glutamyl-L-2-aminobutyrate (R10993, EC 6.3.2.2). Catalysed by glutamate---cysteine ligase: gshA (P9875_02035), gshA (P9875_04630).
- L-Cysteine <=> Pyruvate. L-Cysteine + H2O <=> Hydrogen sulfide + Pyruvate + Ammonia (R00782, EC 4.4.1.1, 4.4.1.13). Catalysed by cystathionine gamma-lyase: P9875_18965; cysteine-S-conjugate beta-lyase: P9875_18505.
- 3-Sulfino-L-alanine <=> L-Alanine + Sulfur dioxide (R00863, EC 4.1.1.12). Catalysed by aspartate 4-decarboxylase: P9875_12080.
- Mercaptopyruvate => Pyruvate. Mercaptopyruvate + Thioredoxin <=> Hydrogen sulfide + Pyruvate + Thioredoxin disulfide (R03105, EC 2.8.1.2). Catalysed by thiosulfate/3-mercaptopyruvate sulfurtransferase: P9875_05220.
- L-Cystine => Thiocysteine. L-Cystine + H2O <=> Pyruvate + Ammonia + Thiocysteine (R02408, EC 4.4.1.1, 4.4.1.13). Catalysed by cystathionine gamma-lyase: P9875_18965; cysteine-S-conjugate beta-lyase: P9875_18505.
- L-Serine => Dehydroalanine. L-Serine <=> Dehydroalanine + H2O (R00590, EC 4.3.1.17). Catalysed by L-serine dehydratase: P9875_14970; L-serine/L-threonine ammonia-lyase: P9875_19975.
- O-Phospho-L-serine <=> 3-Phosphonooxypyruvate. O-Phospho-L-serine + 2-Oxoglutarate <=> 3-Phosphonooxypyruvate + L-Glutamate (R04173, EC 2.6.1.52). Catalysed by phosphoserine aminotransferase: serC (P9875_08100).
- 3-Phosphonooxypyruvate <=> 3-Phospho-D-glycerate. 3-Phospho-D-glycerate + NAD+ <=> 3-Phosphonooxypyruvate + NADH + H+ (R01513, EC 1.1.1.95). Catalysed by D-3-phosphoglycerate dehydrogenase / 2-oxoglutarate reductase: P9875_00280.
- O-Phospho-L-serine => L-Cysteine. O-Phospho-L-serine + Hydrogen sulfide <=> L-Cysteine + Orthophosphate (R07274, EC 2.5.1.47). Catalysed by cysteine synthase: cysK.
- O-Acetyl-L-serine => S-Sulfo-L-cysteine. O-Acetyl-L-serine + Thiosulfate <=> S-Sulfo-L-cysteine + Acetate (R03132, EC 2.5.1.144). Catalysed by S-sulfo-L-cysteine synthase (O-acetyl-L-serine-dependent): cysM (P9875_08175).
- (2R)-3-Sulfolactate <=> 3-Sulfopyruvate. (2R)-3-Sulfolactate + NAD+ <=> 3-Sulfopyruvate + NADH + H+ (R07136, EC 1.1.1.37). Catalysed by malate dehydrogenase: P9875_22150.

[Compounds on the reference map, across all species]
S-Adenosyl-L-methionine; S-Adenosyl-L-homocysteine; Pyruvate; L-Alanine; L-Aspartate; Glutathione; Sulfate; L-Serine; L-Methionine; Sulfite; L-Cysteine; 2-Oxobutanoate; L-Homocysteine; 5'-Methylthioadenosine; 3-Phospho-D-glycerate; L-Homoserine; Hydrogen sulfide; Methanethiol; L-Aspartate 4-semialdehyde; L-Cystine; L-Cysteate; 3-Sulfino-L-alanine; D-Cysteine; Mercaptopyruvate; O-Acetyl-L-serine; O-Phospho-L-serine; O-Acetyl-L-homoserine; O-Succinyl-L-homoserine; S-Adenosylmethioninamine; 4-Methylthio-2-oxobutanoic acid; 1-Aminocyclopropane-1-carboxylate; L-Homocystine; Thiocysteine; Dehydroalanine; L-Cystathionine; (S)-2-Aminobutanoate; L-Methionine S-oxide; 4-Phospho-L-aspartate; 5-Methylthio-D-ribose; N-Formylmethionine; 3-Phosphonooxypyruvate; S-Inosyl-L-homocysteine; S-Ribosyl-L-homocysteine; S-Methyl-5-thio-D-ribose 1-phosphate; S-Methyl-5-thio-D-ribulose 1-phosphate; Nicotianamine; Aminoacyl-L-methionine; S-Glutathionyl-L-cysteine; 3-Sulfinylpyruvate; 3-Sulfopyruvate; 3-Mercaptolactate; S-Sulfo-L-cysteine; Ethylene; 3-(Methylthio)propanoate; Sulfur dioxide; 1-Deoxy-D-xylulose 5-phosphate; HSO3-; (S)-3-Sulfolactate; (2R)-3-Sulfolactate; 1,2-Dihydroxy-5-(methylthio)pent-1-en-3-one; 2,3-Diketo-5-methylthiopentyl-1-phosphate; 2-Hydroxy-3-keto-5-methylthiopentenyl-1-phosphate; N-Acyl-L-homoserine lactone; 5'-S-Methyl-5'-thioinosine; gamma-L-Glutamyl-L-2-aminobutyrate; Ophthalmate; S-Methyl-1-thio-D-xylulose 5-phosphate

Name of this pathway: Cysteine and methionine metabolism - Janthinobacterium rivuli
KEGG pathway jri00270
Class: Metabolism > Amino acid metabolism

Cysteine and methionine are sulfur-containing amino acids. Cysteine is synthesized from serine through different pathways in different organism groups. In bacteria and plants, cysteine is converted from serine (via acetylserine) by transfer of hydrogen sulfide. In animals, methionine-derived homocysteine is used as sulfur source and its condensation product with serine (cystathionine) is converted to cysteine. Cysteine is metabolized to pyruvate in multiple routes. Methionine is an essential amino acid, which animals cannot synthesize. In bacteria and plants, methionine is synthesized from aspartate. S-Adenosylmethionine (SAM), synthesized from methionine and ATP, is a methyl group donor in many important transfer reactions including DNA methylation for regulation of gene expression. SAM may also be used to regenerate methionine in the methionine salvage pathway.

[Modules complete in this genome]
- Cysteine biosynthesis, serine => cysteine (M00021)
- Methionine degradation (M00035)
- Cysteine biosynthesis, homocysteine + serine => cysteine (M00338)

[Related pathways]
- Glycolysis / Gluconeogenesis; Alanine, aspartate and glutamate metabolism; Glycine, serine and threonine metabolism; Valine, leucine and isoleucine biosynthesis; Taurine and hypotaurine metabolism; Glutathione metabolism; Pyruvate metabolism; Propanoate metabolism; Pantothenate and CoA biosynthesis; Terpenoid backbone biosynthesis; Sulfur metabolism
